# Tropane, piperidine and pyridine alkaloid biosynthesis - Solanum tuberosum (potato)
KEGG pathway sot00960
Organism: Solanum tuberosum (potato) (Eukaryotes > Plants > Eudicots > Nightshade family)
The steps and any description are KEGG's general ones. This genome's genes are matched to them by orthology.
Class: Metabolism > Biosynthesis of other secondary metabolites

## Reactions
Cadaverine => 5-Aminopentanal. Cadaverine + H2O + Oxygen <=> 5-Aminopentanal + Ammonia + Hydrogen peroxide (R06740, EC 1.4.3.21). Catalysed by primary-amine oxidase: 102591556, 102600413, 102605322, 102584319, 102586593, 102578904, 102580758, 102586410, 102603512, 102583802, 102581835.
Phenylpyruvate => Phenyllactate. Phenyllactate + NAD+ <=> Phenylpyruvate + NADH + H+ (R01370, EC 1.1.1.237). Catalysed by hydroxyphenylpyruvate reductase: 102590277.
Phenyllactate => Phenyllactylglucose. Phenyllactate + UDP-glucose <=> Phenyllactylglucose + UDP (R12916, EC 2.4.1.399). Catalysed by phenyllactate glucosyltransferase: 102603881.
Phenyllactylglucose + Tropine => Littorine. Tropine + Phenyllactylglucose <=> Littorine + D-Glucose (R08432, EC 2.4.1.400). Catalysed by littorine synthase: 102594313.
Phenylpyruvate => Phenyllactate. Phenyllactate + NADP+ <=> Phenylpyruvate + NADPH + H+ (R01371, EC 1.1.1.237). Catalysed by hydroxyphenylpyruvate reductase: 102590277.
L-Phenylalanine <=> Phenylpyruvate. L-Phenylalanine + 2-Oxoglutarate <=> Phenylpyruvate + L-Glutamate (R00694, EC 2.6.1.1, 2.6.1.5, 2.6.1.9). Catalysed by aspartate aminotransferase, chloroplastic: 102605614; tyrosine aminotransferase: 102586777, 102590152, 102578536, 102584172, 102594104, 102586039, 102606206; histidinol-phosphate aminotransferase: 102597587; aspartate aminotransferase, cytoplasmic: 102579446, 102589321; aspartate aminotransferase, mitochondrial: 102591539, 102605189; bifunctional aspartate aminotransferase and glutamate/aspartate-prephenate aminotransferase: 102601259.
Putrescine => N-Methylputrescine. S-Adenosyl-L-methionine + Putrescine <=> S-Adenosyl-L-homocysteine + N-Methylputrescine (R01153, EC 2.1.1.53). Catalysed by putrescine N-methyltransferase: 102580415, 102598629.
N-Methylputrescine => 1-Methylpyrrolinium. N-Methylputrescine + Oxygen + H+ <=> 1-Methylpyrrolinium + Hydrogen peroxide + Ammonia (R04027, EC 1.4.3.21). Catalysed by primary-amine oxidase: 102591556, 102600413, 102605322, 102584319, 102586593, 102578904, 102580758, 102586410, 102603512, 102583802, 102581835.
Nicotine <=> Nornicotine (R06738). Catalysed by nicotine N-demethylase: 102582216.
Hygrine => Tropinone. 4-(1-Methyl-2-pyrrolidinyl)-3-oxobutanoate <=> Tropinone (R06733). Catalysed by ecgonone synthase: 102595151.
Tropinone => Tropine. Tropine + NADP+ <=> Tropinone + NADPH + H+ (R02832, EC 1.1.1.206). Catalysed by tropinone reductase I: 102588942, 102599674, 102595884, TR (102594491), 102600938, 102601617, 102600602, 102601281, 102603697, 102596831, 102605816, 102590679, 102606153.
Tropinone => Pseudotropine. Tropinone + NADPH + H+ <=> Pseudotropine + NADP+ (R06734, EC 1.1.1.236). Catalysed by tropinone reductase II: TRII (102589607).
Malonyl-CoA => 3-Oxoglutarate. 2 Malonyl-CoA + H2O <=> 3-Oxoglutarate + 2 CoA + CO2 (R13516, EC 2.3.1.333). Catalysed by 3-oxoglutarate synthase: 102600279.
4-(1-Methyl-2-pyrrolidinyl)-3-oxobutanoate => Ecgonone. 4-(1-Methyl-2-pyrrolidinyl)-3-oxobutanoate + [Reduced NADPH---hemoprotein reductase] + Oxygen <=> Ecgonone + [Oxidized NADPH---hemoprotein reductase] + 2 H2O (R13546, EC 1.14.14.194). Catalysed by ecgonone synthase: 102595151.

## Other genes on the map
102595874: chalcone synthase J-like [K00660; EC 2.3.1.74]
102595537: chalcone synthase J-like [K00660; EC 2.3.1.74]
102605087: chalcone synthase J-like [K00660; EC 2.3.1.74]
CHS2 (102577598): chalcone synthase 2 [K00660; EC 2.3.1.74]
102590425: chalcone synthase J-like [K00660; EC 2.3.1.74]
CHS1A (102577871): chalcone synthase 1a [K00660; EC 2.3.1.74]
102580017: chalcone synthase 1B-like [K00660; EC 2.3.1.74]
